A KEGG organism pathway
Organism: Renibacterium salmoninarum (Prokaryotes > Bacteria > Actinomycetota > Renibacterium)
Derived from the reference map by orthology, which does not show that the pathway is active here.

## Reactions
- UDP-glucose <=> UDP-glucuronate. UDP-glucose + H2O + 2 NAD+ <=> UDP-glucuronate + 2 NADH + 2 H+ (R00286, EC 1.1.1.22). Catalysed by UDPglucose 6-dehydrogenase: RSal33209_2984.
- Xylitol <=> D-Xylulose. Xylitol + NAD+ <=> D-Xylulose + NADH + H+ (R01896, EC 1.1.1.14). Catalysed by L-iditol 2-dehydrogenase: RSal33209_3124.
- D-Glucose 1-phosphate => UDP-glucose. UTP + D-Glucose 1-phosphate <=> Diphosphate + UDP-glucose (R00289, EC 2.7.7.9). Catalysed by UTP--glucose-1-phosphate uridylyltransferase: RSal33209_1750.
- D-Fructuronate <=> D-Mannonate. D-Mannonate + NAD+ <=> D-Fructuronate + NADH + H+ (R02454, EC 1.1.1.57). Catalysed by fructuronate reductase: RSal33209_3419.
- D-Mannonate <=> 2-Dehydro-3-deoxy-D-gluconate. D-Mannonate <=> 2-Dehydro-3-deoxy-D-gluconate + H2O (R05606, EC 4.2.1.8). Catalysed by mannonate dehydratase: rspA (RSal33209_3418).
- D-Ribulose 5-phosphate <=> D-Xylulose 5-phosphate (R01529, EC 5.1.3.1). Catalysed by ribulose-phosphate 3-epimerase: RSal33209_2351.

This pathway is Pentose and glucuronate interconversions - Renibacterium salmoninarum.
KEGG pathway rsa00040
Class: Metabolism > Carbohydrate metabolism
